A KEGG organism pathway
Organism: Streptococcus equi subsp. zooepidemicus H70 (Prokaryotes > Bacteria > Bacilli > Streptococcus)
Projected from a reference pathway through KEGG orthologs, so not all of it need apply to this organism.

[Reaction sequence 1]
Step 1: Ascorbate => L-Ascorbate 6-phosphate. Protein N(pi)-phospho-L-histidine + Ascorbate <=> Protein histidine + L-Ascorbate 6-phosphate (R07671, EC 2.7.1.194). Catalysed by ascorbate PTS system EIIA or EIIAB component: SZO_01480; ascorbate PTS system EIIB component: SZO_01100, SZO_01470; ascorbate PTS system EIIC component: SZO_01110, SZO_01460.
Step 2: L-Ascorbate 6-phosphate => 3-Dehydro-L-gulonate 6-phosphate. L-Ascorbate 6-phosphate + H2O <=> 3-Dehydro-L-gulonate 6-phosphate (R07677, EC 3.1.1.-). Catalysed by L-ascorbate 6-phosphate lactonase: SZO_01530.
Step 3: 3-Dehydro-L-gulonate 6-phosphate => L-Xylulose 5-phosphate. 3-Dehydro-L-gulonate 6-phosphate + H+ <=> L-Xylulose 5-phosphate + CO2 (R07125, EC 4.1.1.85). Catalysed by 3-dehydro-L-gulonate-6-phosphate decarboxylase: SZO_01490.
Step 4: L-Xylulose 5-phosphate => L-Ribulose 5-phosphate. L-Ribulose 5-phosphate <=> L-Xylulose 5-phosphate (R03244, EC 5.1.3.22). Catalysed by L-ribulose-5-phosphate 3-epimerase: SZO_01500.
Step 5: L-Ribulose 5-phosphate <=> D-Xylulose 5-phosphate (R05850, EC 5.1.3.4). Catalysed by L-ribulose-5-phosphate 4-epimerase: SZO_01510, SZO_06540.

[Further reactions]
* UDP-glucose => UDP-glucuronate. UDP-glucose + H2O + 2 NAD+ <=> UDP-glucuronate + 2 NADH + 2 H+ (R00286, EC 1.1.1.22). Catalysed by UDPglucose 6-dehydrogenase: SZO_01710.
* beta-D-Glucuronoside => D-Glucuronate. H2O + beta-D-Glucuronoside <=> D-Glucuronate + Alcohol (R01478, EC 3.2.1.31). Catalysed by beta-glucuronidase: SZO_13150.

[Compounds on the reference map, across all species]
Pyruvate; 2-Oxoglutarate; UDP-glucose; Ascorbate; GDP-mannose; myo-Inositol; UDP-glucuronate; D-Glucuronate; D-Arabinose; D-Xylulose 5-phosphate; L-Arabinose; D-Galacturonate; 2,5-Dioxopentanoate; L-Arabinonate; D-Tagaturonate; UDP-D-galacturonate; 3-Dehydro-L-gulonate; D-Arabinono-1,4-lactone; 5-Dehydro-4-deoxy-D-glucarate; 2-Dehydro-3-deoxy-L-arabinonate; L-Gulonate; D-Glucarate; D-Arabinonate; D-Galactarate; L-Gulono-1,4-lactone; Monodehydroascorbate; L-Ribulose 5-phosphate; L-Arabinono-1,4-lactone; L-Galactono-1,4-lactone; 2-Hydroxy-3-oxopropanoate; Threonate; L-Galactose; GDP-L-galactose; D-Glucuronolactone; beta-D-Glucuronoside; 3-Dehydro-L-threonate; L-xylo-Hexulonolactone; L-Xylulose 5-phosphate; 2-Dehydro-3-deoxy-D-xylonate; 2-Dehydro-3-deoxy-D-glucarate; 1-Phospho-alpha-D-galacturonate; (4R,5S)-4,5,6-Trihydroxy-2,3-dioxohexanoate; D-Glucuronate 1-phosphate; L-Xylonate; L-Lyxonate; Dehydroascorbate; Dehydro-D-arabinono-1,4-lactone; 3-Dehydro-L-gulonate 6-phosphate; L-Gulose; L-Gulose 1-phosphate; GDP-L-gulose; beta-L-Galactose 1-phosphate; L-Galactonate; L-Ascorbate 6-phosphate; D-Galactaro-1,5-lactone; D-Galactaro-1,4-lactone; L-Galactono-1,5-lactone

This pathway is Ascorbate and aldarate metabolism - Streptococcus equi subsp. zooepidemicus H70.
KEGG pathway seq00053
Class: Metabolism > Carbohydrate metabolism

[Modules complete in this genome]
* Ascorbate degradation, ascorbate => D-xylulose-5P (M00550)

[Related pathways]
* Citrate cycle (TCA cycle); Pentose and glucuronate interconversions; Fructose and mannose metabolism; Amino sugar and nucleotide sugar metabolism; Glyoxylate and dicarboxylate metabolism
